Purine nucleoside salvage in Vibrio parahaemolyticus RIMD 2210633

Class: Purine metabolism. Proteins placed by automatic annotation (unreviewed entries).

Other members. Genes: VP0066 (Q87TK3)
